Organism: Sphingomonas guangdongensis. Proteins placed by automatic annotation (unreviewed entries).

Member: cytochrome-c oxidase (EC 7.1.1.9). Genes: SAMN06297144_0637 (A0A285QHQ7)
  4 Fe(II)-[cytochrome c] + O2 + 8 H(+)(in) = 4 Fe(III)-[cytochrome c] + 2 H2O + 4 H(+)(out) [RHEA:11436]

Pathway: oxidative phosphorylation (energy metabolism) in Sphingomonas guangdongensis.
